Bcl2l1
Organism: Rattus norvegicus (translated from human by orthology)
Identifier: P53563
Protein name: Bcl-2-like protein 1

Regulation collected from pathway and interaction resources:
Bad (Bcl2-associated agonist of cell death) inhibits (majority of sources) or activates Bcl2l1 [BioGRID, CA1, Cui2007, ELM, HINT, HPRD, HuRI, InnateDB, IntAct, KEGG, KEGG-MEDICUS, Lit-BM-17, MPPI, Macrophage, NetPath, SIGNOR, SPIKE, TCRcuration, Wang; PMID 11206074, 11494146, 8929531, 9305851, 9388232, 10611223, 10620799, 11077446, 11583631, 15131699, 15574335, 15694340, 15721256, 15897871, 18628207, 19427857, 19667065, 20603619, 20837658, 26264872, 26871637, 29997244, 31467278, 33961781, 37398436, 7834748, 9389483, 11483855, 16697956, 22705850, 25416956, 21988832, 25241761, 31515488, 32296183, 32814053, 12115603, 15705582, 26186194, 9824152, 9372935, 11907096, 16189514, 23109003]
Bcl2l11 (Bcl-2-like protein 11) inhibits Bcl2l1 [Cui2007, HINT, HPRD, HuRI, IntAct, KEGG, KEGG-MEDICUS, Lit-BM-17, SIGNOR, SPIKE, Wang; PMID 11583631, 14596824, 15694340, 17525735, 19726685, 21671007, 23151250, 25907960, 28970875, 29149594, 33961781, 9731710, 10198631, 11859372, 16697956, 9430630, 32296183, 16260615, 17289999, 19427863, 20836993, 21199865, 22516262, 23245996, 26186194, 27013495, 18498746, 17145710]
F7EQF3 activates Bcl2l1 [BioGRID, Cui2007, ELM, HINT, HPRD, HuRI, InnateDB, IntAct, Lit-BM-17, SPIKE, Wang; PMID 11175750, 34098062, 9020082, 10085290, 10224090, 11283018, 14596824, 15901672, 22515821, 27198225, 29997244, 31467278, 33961781, 37398436, 9027312, 15292519, 22705850, 16189514, 19060904, 23055042, 23680104, 31515488, 32296183, 32814053, 17446862, 20836993, 22516262]
Akt1 (RAC-alpha serine/threonine-protein kinase) activates Bcl2l1 [ACSN, Wang; PMID 10722653, 10949026, 11715018, 11756412, 11923280, 15169778, 15808505, 16697215, 17052453, 17680028, 18372248, 18570873, 18636226, 20138985, 20214616, 20398329, 20832730, 9812896]
Becn1 (Beclin-1) acts on Bcl2l1 [ARN, BioGRID, ELM, HINT, HPRD, InnateDB, IntAct, LMPID, Lit-BM-17, SPIKE; PMID 17659302, 18628207, 18641390, 19049976, 19713971, 9765397, 33931087, 17337444, 17446862, 19180116, 24141421, 30626284, 33961781, 24443581, 24115198, 22219388, 16713569]
Bid inhibits Bcl2l1 [DIP, HINT, HPRD, IntAct, Lit-BM-17, SIGNOR, SPIKE; PMID 24814347, 27159560, 11583631, 15574335, 15694340, 15721256, 25907960, 33961781, 16697956, 19074440, 25241761, 14963330, 17289999, 22464442, 9727492, 16189514]
Bik inhibits Bcl2l1 [BioGRID, Cui2007, HINT, HPRD, HuRI, InnateDB, IntAct, Lit-BM-17, SIGNOR, SPIKE, Wang; PMID 11342619, 15694340, 15721256, 26871637, 9027312, 12853473, 16697956, 9525867, 22705850, 16189514, 27107012, 31515488, 32296183, 7478623]
Pink1 (Serine/threonine-protein kinase PINK1, mitochondrial) activates Bcl2l1 [KEGG, PhosphoSite, Sparser; PMID 12633850, 17369848, 18974096, 20363734, 21840391, 22617334, 23953109, 24013390, 26188358, 27398719, 28486788, 31367011, 34064109]
Tp53 (Cellular tumor antigen p53) inhibits Bcl2l1 [BioGRID, Cui2007, DIP, HINT, HPRD, IntAct, Lit-BM-17, SPIKE, Wang; PMID 24474649, 24814347, 12667443, 14963330, 16151013, 20837658, 30683842, 21900206, 26556313, 16713569]
Bmf (Bcl-2-modifying factor) inhibits Bcl2l1 [Cui2007, HINT, HPRD, HuRI, IntAct, SPIKE, Wang; PMID 15694340, 15721256, 26871637, 37560128, 16697956, 25416956, 32296183, 11546872]
A6HJ62 activates Bcl2l1 [ACSN, SPIKE, Wang; PMID 10428030, 10428780, 10435632, 11756417, 19211554, 10652277, 11085453]
A0A8I6AJ02 inhibits Bcl2l1 [Cui2007, HINT, HPRD, Lit-BM-17, Wang; PMID 18835031, 33961781, 11583631, 14980220, 26186194]
Mapk8 inhibits Bcl2l1 [HPRD, InnateDB, KEGG, Lit-BM-17, PhosphoNetworks, PhosphoPoint, PhosphoSite, SIGNOR, SPIKE, iPTMnet, phosphoELM; PMID 15733859, 10617621, 12633850, 25241761, 18471544]
Nfkb1 activates Bcl2l1 [ACSN, Wang; PMID 10428030, 10428780, 10435632, 11756417, 19211554]
Stat5b activates Bcl2l1 [ACSN, Wang; PMID 10428030, 10428780, 10435632, 11756417, 19211554]
A0A0G2JTH3 acts on Bcl2l1 [HPRD, Lit-BM-17, REACH, SPIKE; PMID 9539746, 25241761, 29242808, 16189514]
A6JJR8 acts on Bcl2l1 [PhosphoSite, REACH, iPTMnet, phosphoELM; PMID 27398719, 28481930, 33498615]
Bcap31 activates Bcl2l1 [BioGRID, CA1, Cui2007, HPRD, SPIKE, Wang; PMID 12594175, 9334338, 17145710]
Bnip3l inhibits Bcl2l1 [Cui2007, HPRD, SPIKE, Wang; PMID 10467396, 9973195, 16189514]
Fkbp8 (Peptidyl-prolyl cis-trans isomerase FKBP8) activates Bcl2l1 [HPRD, SPIKE; PMID 12510191, 15733859, 16189514]
Mtor acts on Bcl2l1 [IntAct, Sparser; PMID 20080789, 23332779, 31921637]
Plk1 acts on Bcl2l1 [PhosphoSite, REACH, iPTMnet, phosphoELM; PMID 27398719, 28481930, 33498615]
Plk3 (Serine/threonine-protein kinase PLK3) activates Bcl2l1 [PhosphoSite, REACH, RLIMS-P, SIGNOR, Sparser, dbPTM, iPTMnet; PMID 21336504, 21840391, 33498615]
A0A8I6A7F7 inhibits Bcl2l1 [Cui2007, HPRD, SPIKE, Wang; PMID 11060313, 16713569]
A0A8I6GLQ0 inhibits Bcl2l1 [Cui2007, HPRD, SPIKE, Wang; PMID 11060313, 16713569]
A6HYV6 inhibits Bcl2l1 [Cui2007, HPRD, Lit-BM-17, MPPI, SPIKE, Wang; PMID 10620799, 16189514]
Bnip3 inhibits Bcl2l1 [Cui2007, HPRD, Lit-BM-17, SPIKE, Wang; PMID 10625696, 16189514]
Cdk1 (Cyclin-dependent kinase 1) inhibits Bcl2l1 [PhosphoSite, SIGNOR, Sparser, dbPTM; PMID 31936510, 19917720]
Cdk2 activates Bcl2l1 [REACH, RLIMS-P, SIGNOR, Sparser; PMID 27226901, 27239332]
Prkn inhibits Bcl2l1 [HINT, SIGNOR; PMID 28038320, 32088314]
Siva1 (Apoptosis regulatory protein Siva) inhibits Bcl2l1 [BioGRID, CA1, Cui2007, HINT, HPRD, KEGG, SPIKE, Wang; PMID 14739602, 12011449]
A6IW61 inhibits Bcl2l1 [SIGNOR; PMID 19488402]
Capn1 inhibits Bcl2l1 [HPRD, SPIKE; PMID 12000759]
Capn2 (Calpain-2 catalytic subunit) inhibits Bcl2l1 [SPIKE; PMID 12000759]
Cdkn2b (Cyclin-dependent kinase 4 inhibitor B) inhibits Bcl2l1 [SPIKE; PMID 19049976]
Cryab (Alpha-crystallin B chain) inhibits Bcl2l1 [Cui2007, HPRD, Wang; PMID 14752512]
D4A5V8 acts on Bcl2l1 [PhosphoSite, iPTMnet, phosphoELM; PMID 10617621]
Fus inhibits Bcl2l1 [SPIKE; PMID 18471544]
Rnf183 inhibits Bcl2l1 [SIGNOR; PMID 29507230]
Spns1 inhibits Bcl2l1 [HPRD, SPIKE; PMID 12815463]
Signalling regulators without a cited paper, each activates Bcl2l1: A0A8I6AM23, A6I5C4, Atf2, Gata1, Il2, Il2rb, Il2rg, Jak3, Jun, Lck, Mapk1, Mapk3, Nfkb2, Nmi, Pik3ca, Prkaca, Rela [Wang]; Akt3 [KEGG, Wang]
Signalling regulators without a cited paper, each inhibits Bcl2l1: Casp3 [Cui2007, Wang]; Ctsc, Lrp1, Smc3 [KEGG]
Signalling regulators without a cited paper, each acts on Bcl2l1: Gsk3a, Gsk3b, Mapkapk2 [PhosphoSite, iPTMnet, phosphoELM]
Nfkb1 activates (majority of sources) or inhibits Bcl2l1 [ExTRI, KEGG, RegNetwork, TRED, TRRUST, DoRothEA confidence A; PMID 10585435, 10733571, 10925251, 11756417, 11992002, 12176906, 12226754, 14739605, 14978135, 15231833, 15756023, 15856023, 15986355, 16453001, 16904634, 17673602, 18222423, 18223231, 20066113, 9439816]
Rela activates (majority of sources) or inhibits Bcl2l1 [ExTRI, IntAct, KEGG, NTNU.Curated, RegNetwork, TFactS, TRED, TRRUST, DoRothEA confidence A; PMID 10585435, 10733571, 10925251, 12226754, 14739605, 14978135, 15231833, 15756023, 15856023, 15986355, 16453001, 16904634, 17673602, 18223231, 19706766, 20066113, 20585448, 21722408, 9439816]
A6HJ62 induces transcription of Bcl2l1 [DoRothEA-A, ExTRI, KEGG, KEGG-MEDICUS, RegNetwork, SIGNOR, TFactS, TRED, TRRUST, DoRothEA confidence A; PMID 10428030, 10428780, 10435632, 10727459, 10964754, 10979976, 11731240, 11756417, 12946994, 15545372, 15626738, 16214938, 19339209, 20585448]
Tp53 (Cellular tumor antigen p53) inhibits (majority of sources) or activates Bcl2l1 [ExTRI, GEREDB, KEGG, PAZAR, RegNetwork, TRED, TRRUST, DoRothEA confidence A; PMID 11713302, 11713584, 12705879, 18172861, 22869582, 23519249, 9000137, 9582400, 9989972]
Jun (Transcription factor Jun) induces transcription of Bcl2l1 [ExTRI, NTNU.Curated, TRRUST, DoRothEA confidence D; PMID 11278399, 11332715, 15789036, 16911523]
A0A0G2JSI8 induces transcription of Bcl2l1 [ExTRI, HTRIdb; PMID 18196538, 21310825, 20610535]
Creb1 (Cyclic AMP-responsive element-binding protein 1) induces transcription of Bcl2l1 [GEREDB, SIGNOR; PMID 11450946, 16205321, 18830594]
Ets2 induces transcription of Bcl2l1 [ExTRI, NTNU.Curated; PMID 10082528, 19179380, 19411629]
Stat5b induces transcription of Bcl2l1 [ExTRI, KEGG, KEGG-MEDICUS, TFactS, TRRUST, DoRothEA confidence A; PMID 11756417, 20585448, 22729867]
A6HC66 induces transcription of Bcl2l1 [GEREDB, TFe, DoRothEA confidence A; PMID 17558861, 19211554]
Ets1 induces transcription of Bcl2l1 [ExTRI, NTNU.Curated, PAZAR, DoRothEA confidence D; PMID 11278399, 19411629]
Foxo1 (Forkhead box protein O1) induces transcription of Bcl2l1 [ExTRI, GEREDB, NTNU.Curated; PMID 10871843, 15059979]
Gata1 (Erythroid transcription factor) induces transcription of Bcl2l1 [ExTRI, HTRI, HTRIdb, NTNU.Curated, DoRothEA confidence D; PMID 10381501, 17420275]
Nr3c1 induces transcription of Bcl2l1 [ENCODE-proximal, ExTRI, NTNU.Curated; PMID 12637494, 21723861]
A0A8I5ZY95 induces transcription of Bcl2l1 [GEREDB, HOCOMOCO, JASPAR, RegNetwork, TRED, DoRothEA confidence C; PMID 20142358]
Bcl6 represses transcription of Bcl2l1 [TFactS, TRRUST, DoRothEA confidence D; PMID 11777915]
Cebpb (CCAAT/enhancer-binding protein beta) induces transcription of Bcl2l1 [DoRothEA-A, GEREDB, HTRI, HTRIdb, TRRUST, DoRothEA confidence A; PMID 19043455]
Ctnnb1 induces transcription of Bcl2l1 [TFactS; PMID 16339534]
Etv6 represses transcription of Bcl2l1 [ExTRI, NTNU.Curated; PMID 12960174]
Fos (Protein c-Fos) induces transcription of Bcl2l1 [PAZAR, TRRUST, DoRothEA confidence A; PMID 16911523]
Foxp3 regulates transcription of Bcl2l1 [HTRIdb; PMID 20554955]
Ikzf1 represses transcription of Bcl2l1 [ExTRI, NTNU.Curated; PMID 16873443]
Mta1 induces transcription of Bcl2l1 [TRRUST; PMID 11948399]
Nr1i2 (Nuclear receptor subfamily 1 group I member 2) induces transcription of Bcl2l1 [TRRUST, DoRothEA confidence D; PMID 16085054]
Pax3 induces transcription of Bcl2l1 [ExTRI, RegNetwork, TRED, TRRUST, DoRothEA confidence A; PMID 10871843]
Pgr induces transcription of Bcl2l1 [ExTRI, NTNU.Curated, RegNetwork, TRED, DoRothEA confidence D; PMID 21184768]
Rel induces transcription of Bcl2l1 [ExTRI, NTNU.Curated, RegNetwork, TRED, DoRothEA confidence D; PMID 11756417]
Srebf1 (Sterol regulatory element-binding protein 1) represses transcription of Bcl2l1 [TRRUST, DoRothEA confidence D; PMID 16091421]
Tcf7 induces transcription of Bcl2l1 [TFactS; PMID 16339534]
Transcription factors without a cited paper, each induces transcription of Bcl2l1: Nfkb2 [KEGG, RegNetwork, TFactS, TRED, DoRothEA confidence A]
Phosphorylation at Ser14 by Stk4 [PhosphoSite, Sparser; PMID 27218122, 28101515, 29766810]
Phosphorylation at Thr47 by Mapk8 [KEA, PhosphoSite, phosphoELM; PMID 10617621]; D4A5V8 [PhosphoSite, phosphoELM]
Phosphorylation at Ser49 by Plk3 [PhosphoSite, REACH, RLIMS-P, SIGNOR, Sparser, dbPTM; PMID 21336504, 21840391, 33498615]
Phosphorylation at Ser62 by A6JJR8 [PhosphoSite, REACH, phosphoELM; PMID 27398719, 28481930, 33498615]; Plk1 [PhosphoSite, REACH, phosphoELM; PMID 27398719, 28481930, 33498615]; Cdk1 [PhosphoSite, Sparser, dbPTM; PMID 31936510, 19917720]; Mapk8 [KEA, PhosphoNetworks, PhosphoSite, SIGNOR, phosphoELM; PMID 12633850]; Mapk8 [SIGNOR; PMID 12633850]; Pink1 [PhosphoSite, Sparser; PMID 23953109]; Mapkapk2 [PhosphoSite, phosphoELM]; Gsk3b [PhosphoSite, phosphoELM]; Gsk3a [PhosphoSite, phosphoELM]; D4A5V8 [PhosphoSite, phosphoELM]
Phosphorylation at Ser73 by Cdk2 [REACH, RLIMS-P, SIGNOR, Sparser; PMID 27226901, 27239332]
Phosphorylation at Ser106 by Akt1 [PhosphoSite]
Phosphorylation at Thr115 by Mapk8 [KEA, PhosphoNetworks, PhosphoSite, phosphoELM; PMID 10617621]; D4A5V8 [PhosphoSite, phosphoELM]
Binding partners, no direction known: A0A0G2KB42 [BioGRID, HINT, IntAct, Lit-BM-17; PMID 21527247, 21567405]; A0A8I6AHX5 [HPRD, Lit-BM-17; PMID 10949025]; A6HIT0 [HPRD, Lit-BM-17, SPIKE; PMID 11714801, 16189514]; Antxr1 [HPRD, SPIKE; PMID 11574549, 16189514]; Bag1 [HPRD, SPIKE; PMID 10467399, 16189514]; Bcl2l1 [HINT, HPRD, Lit-BM-17; PMID 15131699, 17337444, 17572662, 19229915, 19726685, 21199865, 21366295, 21639858, 21744457, 22040025, 23340338, 23603658, 23929624, 24215352, 24456288, 24944740, 25313317, 25371206, 26813996, 29149594, 30626284, 31606346, 32961017, 32998881, 33062160, 33523649, 33904752, 35782728, 37560128, 9111042, 9130713, 21856303]; Bcl2l12 [HPRD, SPIKE; PMID 11283018, 16189514]; Cflar [HINT, HPRD, MPPI, SPIKE; PMID 10197438, 9326610, 16189514]; Kitlg [KEGG]; Ppp1ca [HINT, HPRD, Lit-BM-17, SPIKE; PMID 12115603, 17274640, 17145710]; Ppp1cc [Lit-BM-17, SPIKE; PMID 17274640, 17145710]; Psen1 [HPRD, SPIKE; PMID 10446169, 16189514]; Psen2 [HPRD, Lit-BM-17, SPIKE; PMID 10446169, 16189514]; Rtn1 [HPRD, SPIKE; PMID 11126360, 16189514]; Rtn4 [HPRD, SPIKE; PMID 11126360, 16189514]; Tp53bp2 [DIP, DOMINO, HINT, Lit-BM-17; PMID 18719108, 21900206]